# Phenylalanine, tyrosine and tryptophan biosynthesis - Pseudomonas hormoni
KEGG pathway phom00400
Organism: Pseudomonas hormoni (Prokaryotes > Bacteria > other Gammaproteobacteria > Pseudomonas)
Genes are placed on KEGG's reference pathway by orthology. The organism may not use every step.
Only part of this genome's gene assignments is listed here.
Class: Metabolism > Amino acid metabolism

[Shikimate pathway, phosphoenolpyruvate + erythrose-4P => chorismate (module M00022, complete in this genome)]
1. Phosphoenolpyruvate + D-Erythrose 4-phosphate => 2-Dehydro-3-deoxy-D-arabino-heptonate 7-phosphate. Phosphoenolpyruvate + D-Erythrose 4-phosphate + H2O <=> 2-Dehydro-3-deoxy-D-arabino-heptonate 7-phosphate + Orthophosphate (R01826, EC 2.5.1.54). Catalysed by 3-deoxy-7-phosphoheptulonate synthase: KJF94_16225.
2. 2-Dehydro-3-deoxy-D-arabino-heptonate 7-phosphate => 3-Dehydroquinate. 2-Dehydro-3-deoxy-D-arabino-heptonate 7-phosphate <=> 3-Dehydroquinate + Orthophosphate (R03083, EC 4.2.3.4). Catalysed by 3-dehydroquinate synthase: aroB (KJF94_28590).
3. 3-Dehydroquinate <=> 3-Dehydroshikimate. 3-Dehydroquinate <=> 3-Dehydroshikimate + H2O (R03084, EC 4.2.1.10). Catalysed by 3-dehydroquinate dehydratase II: aroQ (KJF94_22685), aroQ (KJF94_29750).
4. 3-Dehydroshikimate <=> Shikimate. Reaction R02413.
5. Shikimate => Shikimate 3-phosphate. ATP + Shikimate <=> ADP + Shikimate 3-phosphate (R02412, EC 2.7.1.71). Catalysed by shikimate kinase: aroK (KJF94_28585).
6. Shikimate 3-phosphate <=> 5-O-(1-Carboxyvinyl)-3-phosphoshikimate. Reaction R03460.
7. 5-O-(1-Carboxyvinyl)-3-phosphoshikimate => Chorismate. 5-O-(1-Carboxyvinyl)-3-phosphoshikimate <=> Chorismate + Orthophosphate (R01714, EC 4.2.3.5). Catalysed by chorismate synthase: aroC (KJF94_15745).

[Tryptophan biosynthesis, chorismate => tryptophan (module M00023, complete in this genome)]
1. Chorismate => Anthranilate. Reaction R00985 or R00986.
2. Anthranilate <=> N-(5-Phospho-D-ribosyl)anthranilate. N-(5-Phospho-D-ribosyl)anthranilate + Diphosphate <=> Anthranilate + 5-Phospho-alpha-D-ribose 1-diphosphate (R01073, EC 2.4.2.18). Catalysed by anthranilate phosphoribosyltransferase: trpD (KJF94_23765).
3. N-(5-Phospho-D-ribosyl)anthranilate <=> 1-(2-Carboxyphenylamino)-1-deoxy-D-ribulose 5-phosphate. Reaction R03509.
4. 1-(2-Carboxyphenylamino)-1-deoxy-D-ribulose 5-phosphate <=> Indoleglycerol phosphate. 1-(2-Carboxyphenylamino)-1-deoxy-D-ribulose 5-phosphate <=> Indoleglycerol phosphate + CO2 + H2O (R03508, EC 4.1.1.48). Catalysed by indole-3-glycerol phosphate synthase: trpC (KJF94_23760).
5. Indoleglycerol phosphate <=> L-Tryptophan. L-Serine + Indoleglycerol phosphate <=> L-Tryptophan + D-Glyceraldehyde 3-phosphate + H2O (R02722, EC 4.2.1.20). Catalysed by tryptophan synthase alpha chain: trpA (KJF94_27055); tryptophan synthase beta chain: trpB (KJF94_27050).

[Phenylalanine biosynthesis, chorismate => phenylpyruvate => phenylalanine (module M00024, complete in this genome)]
1. Chorismate <=> Prephenate (R01715, EC 5.4.99.5). Catalysed by chorismate mutase / prephenate dehydratase: pheA (KJF94_05355).
2. Prephenate => Phenylpyruvate. Prephenate <=> Phenylpyruvate + H2O + CO2 (R01373, EC 4.2.1.51). Catalysed by chorismate mutase / prephenate dehydratase: pheA.
3. Phenylpyruvate <=> L-Phenylalanine. L-Phenylalanine + 2-Oxoglutarate <=> Phenylpyruvate + L-Glutamate (R00694, EC 2.6.1.1, 2.6.1.57). Catalysed by aspartate aminotransferase: KJF94_04480; aromatic-amino-acid transaminase: KJF94_06565.

[Further reactions]
3-(4-Hydroxyphenyl)pyruvate <=> L-Tyrosine. L-Tyrosine + 2-Oxoglutarate <=> 3-(4-Hydroxyphenyl)pyruvate + L-Glutamate (R00734, EC 2.6.1.1, 2.6.1.57). Catalysed by aspartate aminotransferase: KJF94_04480; aromatic-amino-acid transaminase: KJF94_06565.
Prephenate => L-Arogenate. Oxaloacetate + L-Arogenate <=> L-Aspartate + Prephenate (R01731, EC 2.6.1.57). Catalysed by aromatic-amino-acid transaminase: KJF94_06565.
L-Arogenate => L-Phenylalanine. L-Arogenate <=> L-Phenylalanine + H2O + CO2 (R00691, EC 4.2.1.51). Catalysed by chorismate mutase / prephenate dehydratase: pheA.
Indoleglycerol phosphate <=> Indole. Indoleglycerol phosphate <=> Indole + D-Glyceraldehyde 3-phosphate (R02340, EC 4.2.1.20). Catalysed by tryptophan synthase alpha chain: trpA; tryptophan synthase beta chain: trpB.
Indole => L-Tryptophan. L-Serine + Indole <=> L-Tryptophan + H2O (R00674, EC 4.2.1.20). Catalysed by tryptophan synthase alpha chain: trpA; tryptophan synthase beta chain: trpB.

[Modules complete in this genome]
Shikimate pathway, phosphoenolpyruvate + erythrose-4P => chorismate (M00022)
Tryptophan biosynthesis, chorismate => tryptophan (M00023)
Phenylalanine biosynthesis, chorismate => phenylpyruvate => phenylalanine (M00024)
